EMBL GEMs Chitinophaga jiangningensis DSM 27406: Galactose metabolism
Organism: Chitinophaga jiangningensis DSM 27406
4 reactions and 2 genes.
The model file names no subsystems; reactions are grouped by the subsystem or pathway that their identifiers have in BiGG, VMH, KEGG or MetaCyc, so a group may be only a fragment of its pathway.

- H2O + Lactose-6-phosphate → D-Glucose + D-Galactose 6-phosphate in the cytosol. 6-phospho-beta-galactosidase, encoded by WP_073083544.1.
- D-Galactose 6-phosphate ⇌ D-Tagatose 6-phosphate in the cytosol. Galactose-6-phosphate isomerase, no gene assigned.
- Alpha-D-Galactose 1-phosphate + H+ + UTP ⇌ Diphosphate + UDPgalactose in the cytosol. Galactose 1 phosphate uridylyltransferase (EC 2.7.7.64), no gene assigned.
- H2O + Raffinose → D-Galactose + Sucrose in the cytosol. Raffinose galactohydrolase (EC 3.2.1.22), encoded by WP_073082627.1.